# Neuroactive ligand signaling - Heterobasidion irregulare
KEGG pathway hir04082
Organism: Heterobasidion irregulare (Eukaryotes > Fungi > Basidiomycetes > Agaricomycetes)
The steps and any description are KEGG's general ones. This genome's genes are matched to them by orthology.
Only part of this genome's gene assignments is listed here.
Class: Environmental Information Processing > Signaling molecules and interaction

Interactions and regulation (reference wiring, genes placed by orthology)
- 4-Aminobutanoate is linked to HETIRDRAFT_31323 [SLC32A] (relation type not given).
- Glycine is linked to HETIRDRAFT_31323 [SLC32A] (relation type not given).

Genes
- HETIRDRAFT_101324: Esterase/lipase/thioesterase [K01049; EC 3.1.1.7]
- HETIRDRAFT_101349: Esterase/Lipase [K01049; EC 3.1.1.7]
- HETIRDRAFT_150371: Esterase/Lipase [K01049; EC 3.1.1.7]
- HETIRDRAFT_170366: Esterase/lipase/thioesterase [K01049; EC 3.1.1.7]
- HETIRDRAFT_318776: Esterase/Lipase [K01049; EC 3.1.1.7]
- HETIRDRAFT_45002: Esterase/lipase/thioesterase [K01049; EC 3.1.1.7]
- cel1 (HETIRDRAFT_64143): Esterase/lipase/thioesterase [K01049; EC 3.1.1.7]
- HETIRDRAFT_444815: hypothetical protein [K02677; EC 2.7.11.13]
- HETIRDRAFT_68091: camp-dependent kinase-like protein catalytic subunit [K04345; EC 2.7.11.11]
- HETIRDRAFT_30594: hypothetical protein [K04536]
- HETIRDRAFT_332448: hypothetical protein [K04630]
- HETIRDRAFT_377042: hypothetical protein [K04630]
- HETIRDRAFT_385946: hypothetical protein [K04630]
- HETIRDRAFT_31323: amino acid transporter [K15015]
